Organism: Pseudoflavonifractor capillosus ATCC 29799
Category: Metabolite Pathway / Metabolic
Propagated by homology from SMP0002093

## Description
NAD kinase is required for converting NAD to NADP in various organisms such as groups of archaea, eubacteria and eukaryotes. For example, NAD kinase has shown its important role for the growth in Salmonella enterica and the importance in E.coli. NADP can be converted back to NAD via facilitation of alkaline phosphatase with water (hydroxylation).

## Compounds and other labels in the diagram
Adenosine diphosphate; Adenosine triphosphate; Hydrogen Ion; NAD; NADH; NADP; NADPH; Phosphate; Protein; Water

## Reactions among these elements
1. Adenosine triphosphate + NAD => Adenosine diphosphate + NADP; enzyme: NAD kinase
2. NAD => NADP; enzyme: NAD kinase
3. NADP + Water => NAD + Phosphate; enzyme: alkaline phosphatase

Pathway: NAD Phosphorylation and Dephosphorylation (SMP0357460)